One subsystem of EMBL GEMs Campylobacter iguaniorum 1485E, a genome-scale metabolic model of Campylobacter iguaniorum 1485E: 91 reactions and 25 genes.
The model file names no subsystems; reactions are grouped by the subsystem or pathway that their identifiers have in BiGG, VMH, KEGG or MetaCyc, so a group may be only a fragment of its pathway.

reaction | equation | compartment | EC | gene rule | PMID
3-oxoacyl-[acyl-carrier-protein] reductase (n-C4:0) | Acetoacetyl-ACP + H+ + NADPH <=> (3R)-3-Hydroxyacyl-[acyl-carrier protein] + NADP+ | cytosol | 1.1.1.100 | WP_038452460.1 or WP_051870971.1 | -
3-hydroxyacyl-[acyl-carrier-protein] dehydratase (n-C4:0) | (3R)-3-Hydroxyacyl-[acyl-carrier protein] => But-2-enoyl-[acyl-carrier protein] + H2O | cytosol | 4.2.1.58 | - | -
Enoyl-[acyl-carrier-protein] reductase (NADH) (n-C4:0) | But-2-enoyl-[acyl-carrier protein] + H+ + NADH => Butyryl-ACP (n-C4:0ACP) + NAD+ | cytosol | 2.3.1.- | - | -
3-oxoacyl-[acyl-carrier-protein] synthase (n-C6:0) | Butyryl-ACP (n-C4:0ACP) + H+ + Malonyl-[acyl-carrier protein] => 3-Oxohexanoyl-[acyl-carrier protein] + Acyl carrier protein + CO2 | cytosol | 2.3.1.86 | WP_038452834.1 or WP_038455378.1 or WP_038455384.1 | -
3-oxoacyl-[acyl-carrier-protein] reductase (n-C6:0) | 3-Oxohexanoyl-[acyl-carrier protein] + H+ + NADPH <=> (R)-3-Hydroxyhexanoyl-[acyl-carrier protein] + NADP+ | cytosol | 2.3.1.86 | WP_038452460.1 or WP_051870971.1 | -
3-hydroxyacyl-[acyl-carrier-protein] dehydratase (n-C6:0) | (R)-3-Hydroxyhexanoyl-[acyl-carrier protein] => H2O + Trans-Hex-2-enoyl-[acyl-carrier protein] | cytosol | 4.2.1.59 | - | -
Enoyl-[acyl-carrier-protein] reductase (NADH) (n-C6:0) | H+ + NADH + Trans-Hex-2-enoyl-[acyl-carrier protein] => Hexanoyl-ACP (n-C6:0ACP) + NAD+ | cytosol | 2.3.1.- | - | -
3-oxoacyl-[acyl-carrier-protein] synthase (n-C8:0) | H+ + Hexanoyl-ACP (n-C6:0ACP) + Malonyl-[acyl-carrier protein] => 3-Oxooctanoyl-[acyl-carrier protein] + Acyl carrier protein + CO2 | cytosol | 2.3.1.86 | WP_038452834.1 or WP_038455378.1 or WP_038455384.1 | -
3-oxoacyl-[acyl-carrier-protein] reductase (n-C8:0) | 3-Oxooctanoyl-[acyl-carrier protein] + H+ + NADPH <=> (R)-3-Hydroxyoctanoyl-[acyl-carrier protein] + NADP+ | cytosol | 2.3.1.86 | WP_038452460.1 or WP_051870971.1 | -
3-hydroxyacyl-[acyl-carrier-protein] dehydratase (n-C8:0) | (R)-3-Hydroxyoctanoyl-[acyl-carrier protein] => H2O + Trans-Oct-2-enoyl-[acyl-carrier protein] | cytosol | 4.2.1.59 | - | -
Enoyl-[acyl-carrier-protein] reductase (NADH) (n-C8:0) | H+ + NADH + Trans-Oct-2-enoyl-[acyl-carrier protein] => NAD+ + Octanoyl-ACP (n-C8:0ACP) | cytosol | 2.3.1.- | - | -
3-oxoacyl-[acyl-carrier-protein] synthase (n-C10:0) | H+ + Malonyl-[acyl-carrier protein] + Octanoyl-ACP (n-C8:0ACP) => 3-Oxodecanoyl-[acyl-carrier protein] + Acyl carrier protein + CO2 | cytosol | 2.3.1.86 | WP_038452834.1 or WP_038455378.1 or WP_038455384.1 | -
3-oxoacyl-[acyl-carrier-protein] reductase (n-C10:0) | 3-Oxodecanoyl-[acyl-carrier protein] + H+ + NADPH <=> (R)-3-Hydroxydecanoyl-[acyl-carrier protein] + NADP+ | cytosol | 2.3.1.86 | WP_038452460.1 or WP_051870971.1 | -
3-hydroxyacyl-[acyl-carrier-protein] dehydratase (n-C10:0) | (R)-3-Hydroxydecanoyl-[acyl-carrier protein] => H2O + Trans-Dec-2-enoyl-[acyl-carrier protein] | cytosol | 4.2.1.59 | - | -
Enoyl-[acyl-carrier-protein] reductase (NADH) (n-C10:0) | H+ + NADH + Trans-Dec-2-enoyl-[acyl-carrier protein] => Decanoyl-ACP (n-C10:0ACP) + NAD+ | cytosol | 2.3.1.- | - | -
3-oxoacyl-[acyl-carrier-protein] synthase (n-C12:0) | Decanoyl-ACP (n-C10:0ACP) + H+ + Malonyl-[acyl-carrier protein] => 3-Oxododecanoyl-[acyl-carrier protein] + Acyl carrier protein + CO2 | cytosol | 2.3.1.86 | WP_038452834.1 or WP_038455378.1 or WP_038455384.1 | -
3-oxoacyl-[acyl-carrier-protein] reductase (n-C12:0) | 3-Oxododecanoyl-[acyl-carrier protein] + H+ + NADPH <=> (R)-3-Hydroxydodecanoyl-[acyl-carrier protein] + NADP+ | cytosol | 2.3.1.86 | WP_038452460.1 or WP_051870971.1 | -
Acyl-[acyl-carrier-protein] synthetase (n-C14:0) | Acyl carrier protein + ATP + Tetradecanoate (n-C14:0) => AMP + Myristoyl-ACP (n-C14:0ACP) + Diphosphate | cytosol | 6.2.1.20 | - | -
3-oxoacyl-[acyl-carrier-protein] synthase (n-C16:0) | H+ + Malonyl-[acyl-carrier protein] + Myristoyl-ACP (n-C14:0ACP) => 3-Oxohexadecanoyl-[acyl-carrier protein] + Acyl carrier protein + CO2 | cytosol | 2.3.1.86 | WP_038452834.1 or WP_038455378.1 or WP_038455384.1 | -
3-oxoacyl-[acyl-carrier-protein] reductase (n-C16:0) | 3-Oxohexadecanoyl-[acyl-carrier protein] + H+ + NADPH <=> R-3-hydroxypalmitoyl-[acyl-carrier protein] + NADP+ | cytosol | 2.3.1.86 | WP_038452460.1 or WP_051870971.1 | -
3-hydroxyacyl-[acyl-carrier-protein] dehydratase (n-C16:0) | R-3-hydroxypalmitoyl-[acyl-carrier protein] => H2O + Trans-Hexadec-2-enoyl-[acyl-carrier protein] | cytosol | 4.2.1.59 | - | -
Enoyl-[acyl-carrier-protein] reductase (NADH) (n-C16:0) | H+ + NADH + Trans-Hexadec-2-enoyl-[acyl-carrier protein] => NAD+ + Palmitoyl-ACP (n-C16:0ACP) | cytosol | 1.3.1.9 | - | -
3-oxoacyl-[acyl-carrier-protein] synthase (n-C18:0) | H+ + Malonyl-[acyl-carrier protein] + Palmitoyl-ACP (n-C16:0ACP) => 3-Oxooctadecanoyl-[acyl-carrier protein] + Acyl carrier protein + CO2 | cytosol | 2.3.1.41 | WP_038452834.1 or WP_038455378.1 or WP_038455384.1 | -
3-oxoacyl-[acyl-carrier-protein] reductase (n-C18:0) | 3-Oxooctadecanoyl-[acyl-carrier protein] + H+ + NADPH <=> (R)-3-Hydroxyoctadecanoyl-[acyl-carrier protein] + NADP+ | cytosol | 1.1.1.100 | WP_038452460.1 or WP_051870971.1 | -
3-hydroxyacyl-[acyl-carrier-protein] dehydratase (n-C18:0) | (R)-3-Hydroxyoctadecanoyl-[acyl-carrier protein] => H2O + Trans-octadec-2-enoyl-[acyl-carrier protein] | cytosol | 4.2.1.61 | - | -
Enoyl-[acyl-carrier-protein] reductase (NADH) (n-C18:0) | H+ + NADH + Trans-octadec-2-enoyl-[acyl-carrier protein] => NAD+ + Octadecanoyl-ACP (n-C18:0ACP) | cytosol | 1.3.1.9 | - | -
Acyl-[acyl-carrier-protein] synthetase  (n-C14:1) | Acyl carrier protein + ATP + Tetradecenoate (n-C14:1) => AMP + Diphosphate + Cis-tetradec-7-enoyl-[acyl-carrier protein] (n-C14:1) | cytosol | 6.2.1.20 | - | -
3-oxoacyl-[acyl-carrier-protein] synthase (n-C16:1) | H+ + Malonyl-[acyl-carrier protein] + Cis-tetradec-7-enoyl-[acyl-carrier protein] (n-C14:1) => 3-oxo-cis-palm-9-eoyl-[acyl-carrier protein] + Acyl carrier protein + CO2 | cytosol | 2.3.1.41 | WP_038452834.1 or WP_038455378.1 or WP_038455384.1 | -
3-oxoacyl-[acyl-carrier-protein] reductase (n-C16:1) | 3-oxo-cis-palm-9-eoyl-[acyl-carrier protein] + H+ + NADPH => (R)-3-hydroxy-cis-palm-9-eoyl-[acyl-carrier protein] + NADP+ | cytosol | 1.1.1.100 | WP_038452460.1 or WP_051870971.1 | -
3-hydroxyacyl-[acyl-carrier-protein] dehydratase (n-C16:1) | (R)-3-hydroxy-cis-palm-9-eoyl-[acyl-carrier protein] => H2O + Trans-3-cis-9-palmitoleoyl-[acyl-carrier protein] | cytosol | 4.2.1.61 | - | -
Enoyl-[acyl-carrier-protein] reductase (NADH) (n-C16:1) | H+ + NADH + Trans-3-cis-9-palmitoleoyl-[acyl-carrier protein] => Cis-hexadec-9-enoyl-[acyl-carrier protein] (n-C16:1) + NAD+ | cytosol | 1.3.1.9 | - | -
3-oxoacyl-[acyl-carrier-protein] synthase (n-C18:1) | H+ + Cis-hexadec-9-enoyl-[acyl-carrier protein] (n-C16:1) + Malonyl-[acyl-carrier protein] => 3-oxo-cis-vacc-11-enoyl-[acyl-carrier protein] + Acyl carrier protein + CO2 | cytosol | 2.3.1.179 | WP_038452834.1 or WP_038455378.1 or WP_038455384.1 | -
3-oxoacyl-[acyl-carrier-protein] reductase (n-C18:1) | 3-oxo-cis-vacc-11-enoyl-[acyl-carrier protein] + H+ + NADPH => (R)-3-hydroxy-cis-vacc-11-enoyl-[acyl-carrier protein] + NADP+ | cytosol | 1.1.1.100 | WP_038452460.1 or WP_051870971.1 | -
3-hydroxyacyl-[acyl-carrier-protein] dehydratase (n-C18:1) | (R)-3-hydroxy-cis-vacc-11-enoyl-[acyl-carrier protein] => H2O + Trans-3-cis-11-vacceoyl-[acyl-carrier protein] | cytosol | 4.2.1.61 | - | -
Enoyl-[acyl-carrier-protein] reductase (NADH) (n-C18:1) | H+ + NADH + Trans-3-cis-11-vacceoyl-[acyl-carrier protein] => NAD+ + Cis-octadec-11-enoyl-[acyl-carrier protein] (n-C18:1) | cytosol | 1.3.1.9 | - | -
Acyl-[acyl-carrier-protein] synthetase  (n-C16:0) | Acyl carrier protein + ATP + Hexadecanoate (n-C16:0) => AMP + Palmitoyl-ACP (n-C16:0ACP) + Diphosphate | cytosol | 6.2.1.20 | - | -
Acyl-[acyl-carrier-protein] synthetase  (n-C16:1) | Acyl carrier protein + ATP + Hexadecenoate (n-C16:1) => AMP + Cis-hexadec-9-enoyl-[acyl-carrier protein] (n-C16:1) + Diphosphate | cytosol | - | - | -
Acyl-[acyl-carrier-protein] synthetase  (n-C18:1) | Acyl carrier protein + ATP + Octadecenoate (n-C18:1) => AMP + Cis-octadec-11-enoyl-[acyl-carrier protein] (n-C18:1) + Diphosphate | cytosol | - | - | -
Acyl-[acyl-carrier-protein] synthetase  (n-C18:0) | Acyl carrier protein + ATP + Octadecanoate (n-C18:0) => AMP + Octadecanoyl-ACP (n-C18:0ACP) + Diphosphate | cytosol | 6.2.1.20 | - | -
Acyl-[acyl-carrier-protein] synthetase  (n-C12:0) | Acyl carrier protein + ATP + Dodecanoate (n-C12:0) => AMP + Dodecanoyl-ACP (n-C12:0ACP) + Diphosphate | cytosol | 6.2.1. | - | -
3-oxoacyl-[acyl-carrier-protein] synthase (n-C14:0) | Dodecanoyl-ACP (n-C12:0ACP) + H+ + Malonyl-[acyl-carrier protein] => 3-Oxotetradecanoyl-[acyl-carrier protein] + Acyl carrier protein + CO2 | cytosol | 2.3.1.86 | WP_038452834.1 or WP_038455378.1 or WP_038455384.1 | -
3-oxoacyl-[acyl-carrier-protein] reductase (n-C14:0) | 3-Oxotetradecanoyl-[acyl-carrier protein] + H+ + NADPH <=> (R)-3-Hydroxytetradecanoyl-[acyl-carrier protein] + NADP+ | cytosol | 2.3.1.86 | WP_038452460.1 or WP_051870971.1 | -
Trans-2-decenoyl-ACP isomerase | Trans-Dec-2-enoyl-[acyl-carrier protein] <=> Cis-dec-3-enoyl-[acyl-carrier protein] (n-C10:1) | cytosol | - | - | -
3-oxoacyl-[acyl-carrier-protein] synthase (n-C12:1) | Cis-dec-3-enoyl-[acyl-carrier protein] (n-C10:1) + H+ + Malonyl-[acyl-carrier protein] => 3-oxo-cis-dodec-5-enoyl-[acyl-carrier protein] + Acyl carrier protein + CO2 | cytosol | 2.3.1.41 | WP_038452834.1 or WP_038455378.1 or WP_038455384.1 | -
3-oxoacyl-[acyl-carrier-protein] reductase (n-C12:1) | 3-oxo-cis-dodec-5-enoyl-[acyl-carrier protein] + H+ + NADPH => (R)-3-hydroxy-cis-dodec-5-enoyl-[acyl-carrier protein] + NADP+ | cytosol | 1.1.1.100 | WP_038452460.1 or WP_051870971.1 | -
3-hydroxyacyl-[acyl-carrier-protein] dehydratase (n-C12:1) | (R)-3-hydroxy-cis-dodec-5-enoyl-[acyl-carrier protein] => H2O + Trans-3-cis-5-dodecenoyl-[acyl-carrier protein] | cytosol | 4.2.1.61 | - | -
Enoyl-[acyl-carrier-protein] reductase (NADH) (n-C12:1) | H+ + NADH + Trans-3-cis-5-dodecenoyl-[acyl-carrier protein] => Cis-dodec-5-enoyl-[acyl-carrier protein] (n-C12:1) + NAD+ | cytosol | 1.3.1.9 | - | -
3-oxoacyl-[acyl-carrier-protein] synthase (n-C14:1) | Cis-dodec-5-enoyl-[acyl-carrier protein] (n-C12:1) + H+ + Malonyl-[acyl-carrier protein] => 3-oxo-cis-myristol-7-eoyl-[acyl-carrier protein] + Acyl carrier protein + CO2 | cytosol | 2.3.1.41 | WP_038452834.1 or WP_038455378.1 or WP_038455384.1 | -
3-oxoacyl-[acyl-carrier-protein] reductase (n-C14:1) | 3-oxo-cis-myristol-7-eoyl-[acyl-carrier protein] + H+ + NADPH => (R)-3-hydroxy-cis-myristol-7-eoyl-[acyl-carrier protein] + NADP+ | cytosol | 1.1.1.100 | WP_038452460.1 or WP_051870971.1 | -
3-hydroxyacyl-[acyl-carrier-protein] dehydratase (n-C14:1) | (R)-3-hydroxy-cis-myristol-7-eoyl-[acyl-carrier protein] => H2O + Trans-3-cis-7-myristoleoyl-[acyl-carrier protein] | cytosol | 4.2.1.61 | - | -
Enoyl-[acyl-carrier-protein] reductase (NADH) (n-C14:1) | H+ + NADH + Trans-3-cis-7-myristoleoyl-[acyl-carrier protein] => NAD+ + Cis-tetradec-7-enoyl-[acyl-carrier protein] (n-C14:1) | cytosol | 1.3.1.9 | - | -
D-alanine-D-alanine ligase (reversible) | 2 D-Alanine + ATP <=> ADP + D-Alanyl-D-alanine + H+ + Phosphate | cytosol | 6.3.2.4 | WP_038454488.1 | -
UDP-N-acetylmuramoyl-L-alanyl-D-glutamyl-meso-2,6-diaminopimeloyl-D-alanyl-D-alanine synthetase | D-Alanyl-D-alanine + ATP + UDP-N-acetylmuramoyl-L-alanyl-D-gamma-glutamyl-meso-2,6-diaminopimelate => ADP + H+ + Phosphate + UDP-N-acetylmuramoyl-L-alanyl-D-glutamyl-meso-2,6-diaminopimeloyl-D-alanyl-D-alanine | cytosol | 6.3.2.10 | WP_038454484.1 | -
Phospho-N-acetylmuramoyl-pentapeptide-transferase (meso-2,6-diaminopimelate) | Undecaprenyl phosphate + UDP-N-acetylmuramoyl-L-alanyl-D-glutamyl-meso-2,6-diaminopimeloyl-D-alanyl-D-alanine => Undecaprenyl-diphospho-N-acetylmuramoyl-L-alanyl-D-glutamyl-meso-2,6-diaminopimeloyl-D-alanyl-D-alanine + UMP | cytosol | 2.7.8.13 | WP_038454879.1 | -
UDP-N-acetylglucosamine-N-acetylmuramyl-(pentapeptide)pyrophosphoryl-undecaprenol N-acetylglucosamine transferase | UDP-N-acetyl-D-glucosamine + Undecaprenyl-diphospho-N-acetylmuramoyl-L-alanyl-D-glutamyl-meso-2,6-diaminopimeloyl-D-alanyl-D-alanine => H+ + Undecaprenyl-diphospho-N-acetylmuramoyl-(N-acetylglucosamine)-L-ala-D-glu-meso-2,6-diaminopimeloyl-D-ala-D-ala + UDP | cytosol | 2.4.1.227 | WP_038454041.1 | -
Fatty-acid-CoA thioesterase (tetradecanoate) | H2O + Tetradecanoyl-CoA (n-C14:0CoA) => CoA + H+ + Tetradecanoate (n-C14:0) | cytosol | 3.1.2.2 | WP_038454790.1 | -
Fatty-acid-CoA thioesterase (hexadecanoate) | H2O + Palmitoyl-CoA (n-C16:0CoA) => CoA + H+ + Hexadecanoate (n-C16:0) | cytosol | 3.1.2.22 | WP_038454790.1 | -
Fatty-acid-CoA ligase (tetradecenoate transport via vectoral Co-A coupling) | ATP [cytosol] + CoA [cytosol] + H+ [periplasm] + Tetradecenoate (n-C14:1) [periplasm] => AMP [cytosol] + H+ [cytosol] + Diphosphate [cytosol] + Tetradecenoyl-CoA (n-C14:1CoA) [cytosol] | several | - | - | -
Fatty-acid-CoA thioesterase (tetradecenoate) | H2O + Tetradecenoyl-CoA (n-C14:1CoA) => CoA + H+ + Tetradecenoate (n-C14:1) | cytosol | - | - | -
Fatty-acid-CoA ligase (hexadecenoate transport via vectoral Co-A coupling) | ATP [cytosol] + CoA [cytosol] + H+ [periplasm] + Hexadecenoate (n-C16:1) [periplasm] => AMP [cytosol] + H+ [cytosol] + Hexadecenoyl-CoA (n-C16:1CoA) [cytosol] + Diphosphate [cytosol] | several | - | - | -
Fatty-acid-CoA thioesterase (hexadecenoate) | H2O + Hexadecenoyl-CoA (n-C16:1CoA) => CoA + H+ + Hexadecenoate (n-C16:1) | cytosol | - | WP_038454790.1 | -
Fatty-acid-CoA ligase (octadecanoate transport via vectoral Co-A coupling) | ATP [cytosol] + CoA [cytosol] + H+ [periplasm] + Octadecanoate (n-C18:0) [periplasm] => AMP [cytosol] + H+ [cytosol] + Diphosphate [cytosol] + Stearoyl-CoA (n-C18:0CoA) [cytosol] | several | - | - | -
Fatty-acid-CoA thioesterase (octadecanoate) | H2O + Stearoyl-CoA (n-C18:0CoA) => CoA + H+ + Octadecanoate (n-C18:0) | cytosol | 3.1.2.2 | - | -
Glucosamine-1-phosphate N-acetyltransferase | Acetyl-CoA + D-Glucosamine 1-phosphate => N-Acetyl-D-glucosamine 1-phosphate + CoA + H+ | cytosol | 2.3.1.157 | WP_038453988.1 | -
UDP-N-acetylglucosamine diphosphorylase | N-Acetyl-D-glucosamine 1-phosphate + H+ + UTP => Diphosphate + UDP-N-acetyl-D-glucosamine | cytosol | 2.7.7.23 | WP_038453988.1 | -
UDP-N-acetylglucosamine 1-carboxyvinyltransferase | Phosphoenolpyruvate + UDP-N-acetyl-D-glucosamine => Phosphate + UDP-N-acetyl-3-O-(1-carboxyvinyl)-D-glucosamine | cytosol | 2.5.1.7 | WP_038454084.1 | -
UDP-N-acetylenolpyruvoylglucosamine reductase | H+ + NADPH + UDP-N-acetyl-3-O-(1-carboxyvinyl)-D-glucosamine => NADP+ + UDP-N-acetylmuramate | cytosol | 1.3.1.98 | WP_038452762.1 | -
UDP-N-acetylmuramoyl-L-alanine synthetase | L-Alanine + ATP + UDP-N-acetylmuramate => ADP + H+ + Phosphate + UDP-N-acetylmuramoyl-L-alanine | cytosol | 6.3.2.8 | WP_038453760.1 | -
UDP-N-acetylmuramoyl-L-alanyl-D-glutamate synthetase | ATP + D-Glutamate + UDP-N-acetylmuramoyl-L-alanine => ADP + H+ + Phosphate + UDP-N-acetylmuramoyl-L-alanyl-D-glutamate | cytosol | 6.3.2.9 | WP_038454877.1 | -
UDP-N-acetylmuramoyl-L-alanyl-D-glutamyl-meso-2,6-diaminopimelate synthetase | Meso-2,6-Diaminoheptanedioate + ATP + UDP-N-acetylmuramoyl-L-alanyl-D-glutamate => ADP + H+ + Phosphate + UDP-N-acetylmuramoyl-L-alanyl-D-gamma-glutamyl-meso-2,6-diaminopimelate | cytosol | 6.3.2.13 | WP_038452574.1 | -
Alpha-D-glucose cytidylyltransferase | CTP + D-Glucose 1-phosphate + H+ <=> Diphosphate + CDP-glucose | cytosol | 2.7.7.33 | - | -
CDP glucose 4 6 dehydratase | CDP-glucose => H2O + CDP-4-dehydro-6-deoxy-D-glucose | cytosol | 4.2.1.45 | - | -
CDP 4 dehydro 6 deoxyglucose reductase | H+ + NADH + CDP-4-dehydro-6-deoxy-D-glucose => H2O + NAD+ + CDP-4-dehydro-3-6-dideoxy-D-glucose | cytosol | - | - | -
CDP abequose synthase | H+ + NADH + CDP-4-dehydro-3-6-dideoxy-D-glucose => NAD+ + CDP-abequose | cytosol | - | - | -
Abequosyl transferase | CDP-abequose + Undecaprenyl diphosphate galactose-rhamnose-mannose => CDP + H+ + Undecaprenyl diphosphate galactose-rhamnose-mannose-abequose | cytosol | - | - | -
O-antigen Acetyl-Transferase | Acetyl-CoA + Undecaprenyl diphosphate galactose-rhamnose-mannose-abequose => CoA + Undecaprenyl diphosphate galactose-rhamnose-mannose-abequose-acetyl | cytosol | - | - | -
Glucose-1-phosphate thymidylyltransferase | DTTP + D-Glucose 1-phosphate + H+ => DTDPglucose + Diphosphate | cytosol | 2.7.7.24 | WP_038452635.1 | -
DTDPglucose 4,6-dehydratase | DTDPglucose => DTDP-4-dehydro-6-deoxy-D-glucose + H2O | cytosol | 4.2.1.46 | WP_038452637.1 or WP_038455178.1 | -
DTDP-4-dehydrorhamnose 3,5-epimerase | DTDP-4-dehydro-6-deoxy-D-glucose => DTDP-4-dehydro-6-deoxy-L-mannose | cytosol | 5.1.3.13 | - | -
DTDP-4-dehydrorhamnose reductase | DTDP-4-dehydro-6-deoxy-L-mannose + H+ + NADPH => DTDP-L-rhamnose + NADP+ | cytosol | 1.1.1.133 | - | -
Rhamnosyl transferase | DTDP-L-rhamnose + Undecaprenyl diphosphate galactose => DTDP + H+ + Undecaprenyl diphosphate galactose-rhamnose | cytosol | - | - | -
Mannosyl transferase | GDP-D-mannose + Undecaprenyl diphosphate galactose-rhamnose => GDP + H+ + Undecaprenyl diphosphate galactose-rhamnose-mannose | cytosol | - | - | -
UTP-glucose-1-phosphate uridylyltransferase (irreversible) | D-Glucose 1-phosphate + H+ + UTP => Diphosphate + UDPglucose | cytosol | 2.7.7.9 | WP_038453344.1 | -
Glutamine-fructose-6-phosphate transaminase | D-Fructose 6-phosphate + L-Glutamine => D-Glucosamine 6-phosphate + L-Glutamate | cytosol | 2.6.1.16 | WP_038453657.1 | -
Phosphoglucosamine mutase | D-Glucosamine 1-phosphate <=> D-Glucosamine 6-phosphate | cytosol | 5.4.2.10 | WP_038455275.1 | -
Glutamate racemase | D-Glutamate <=> L-Glutamate | cytosol | 5.1.1.3 | WP_038453672.1 | -
Undecaprenyl-diphosphatase | H2O + Undecaprenyl diphosphate => H+ + Phosphate + Undecaprenyl phosphate | cytosol | - | WP_038454714.1 | -
Undecaprenol-phosphate galactosephosphotransferase | 2 H+ + Undecaprenyl phosphate + UDPgalactose => UMP + Undecaprenyl diphosphate galactose | cytosol | - | - | -
Undecaprenyl phosphate transport (external to cytoplasm) | Undecaprenyl phosphate [extracellular space] => Undecaprenyl phosphate [cytosol] | several | - | - | -
GDP-mannose phyrophosphatase | GDP-D-mannose + H2O => GMP + 2 H+ + D-Mannose 1-phosphate | cytosol | 3.6.1.21 | - | -
Mannose-1-phosphate guanylyltransferase (GDP) | GDP + H+ + D-Mannose 1-phosphate => GDP-D-mannose + Phosphate | cytosol | 2.7.7.22 | WP_038452471.1 | -

Genes: WP_038452460.1, WP_051870971.1, WP_038452834.1, WP_038455378.1, WP_038455384.1, WP_038454488.1, WP_038454790.1, WP_038453988.1, WP_038452635.1, WP_038453344.1, WP_038453657.1, WP_038453672.1, WP_038452471.1, WP_038454879.1, WP_038455275.1, WP_038452637.1, WP_038455178.1, WP_038452574.1, WP_038454084.1, WP_038454041.1, WP_038454877.1, WP_038453760.1, WP_038452762.1, WP_038454714.1, WP_038454484.1

Subsystem: Cell Envelope Biosynthesis